Gut microbiome atlas model msp_0750: Riboflavin metabolism
Organism: unclassified Lachnoclostridium (metagenomic species pangenome msp_0750)
9 reactions.
The model file names no subsystems; reactions are grouped by the subsystem or pathway that their identifiers have in BiGG, VMH, KEGG or MetaCyc, so a group may be only a fragment of its pathway.

reaction | equation | compartment | EC | gene rule | PMID
6,7-Dimethyl-8-(1-D-ribityl)lumazine:6,7-dimethyl-8-(1-D-ribityl) | 2 6-7-Dimethyl-8--1-D-ribityllumazine -> Riboflavin + 4--1-D-Ribitylamino-5-aminouracil | cytosol | 2.5.1.9 | - | -
ATP:riboflavin 5'-phosphotransferase | ATP + Riboflavin -> ADP + FMN | cytosol | 2.7.1.26 | - | -
ATP:FMN adenylyltransferase | ATP + FMN -> PPi + FAD | cytosol | 2.7.7.2 | - | -
Riboflavin-5-phosphate phosphohydrolase (acid optimum) | H2O + FMN -> Phosphate + H+ + Riboflavin | cytosol | 3.1.3.2 | - | -
GTP 7,8-8,9-dihydrolase (pyrophosphate-forming) | 3 H2O + GTP -> PPi + Formate + H+ + 2,5-Diamino-6-(5'-phosphoribosylamino)-4-pyrimidineone | cytosol | 3.5.4.25 | - | -
2,5-Diamino-6-hydroxy-4-(5-phosphoribosylamino)-pyrimidine | H2O + H+ + 2,5-Diamino-6-(5'-phosphoribosylamino)-4-pyrimidineone -> NH3 + 5-Amino-6--5-phosphoribosylaminouracil | cytosol | 3.5.4.26 | - | -
5-amino-6-(5-phosphoribitylamino)uracil:NADP+ 1'-oxidoreductase | NADPH + H+ + 5-Amino-6--5-phosphoribosylaminouracil -> NADP + 5-Amino-6--5-phosphoribitylaminouracil | cytosol | 1.1.1.193 | - | -
pyrimidine phosphatase | H2O + 5-Amino-6--5-phosphoribitylaminouracil -> Phosphate + H+ + 4--1-D-Ribitylamino-5-aminouracil | cytosol | 3.1.3.- | - | -
3,4-Dihydroxy-2-butanone 4-phosphate synthase | D-Ribulose5-phosphate -> Formate + H+ + 3-4-dihydroxy-2-butanone4-phosphate | cytosol | 4.1.99.12 | - | -